# Protein modification > phosphorylation > TKL protein kinase superfamily > protein kinase (LRR-XI)

Organism: Daucus carota
Source: MapMan bin assignment (PLAZA 5.0)

Genes assigned to this bin (28):
DCAR_001193, DCAR_001259, DCAR_001751, DCAR_002276, DCAR_003596, DCAR_005515, DCAR_007719, DCAR_009546, DCAR_010275, DCAR_010771, DCAR_012592, DCAR_012628, DCAR_013260, DCAR_014393, DCAR_014617, DCAR_016470, DCAR_016678, DCAR_017064, DCAR_018116, DCAR_018523, DCAR_019354, DCAR_020469, DCAR_021458, DCAR_022991, DCAR_024310,
DCAR_025839, DCAR_026433, DCAR_029859

Identifier: 18.4.1.11
Parent bin: Protein modification > phosphorylation > TKL protein kinase superfamily
